Organism: Davidia involucrata
Source: MapMan bin assignment (PLAZA 5.0)

Genes assigned to this bin (1):
- Dinv18010

MapMan bin: RNA biosynthesis > RNA polymerase II-dependent transcription > transcription co-activation > MEDIATOR complex > middle module > component MED21
Identifier: 15.3.4.4.2.5
Parent bin: RNA biosynthesis > RNA polymerase II-dependent transcription > transcription co-activation > MEDIATOR complex > middle module
